# Protein modification > phosphorylation > AGC protein kinase superfamily > protein kinase (PDK)

Organism: Glycine max
Source: MapMan bin assignment (MapMan store resource 533)

Genes assigned to this bin (2):
- LOC100788780 (3-phosphoinositide-dependent protein kinase 2)
- LOC100801891 (3-phosphoinositide-dependent protein kinase 2)

Identifier: 18.4.6.2
Parent bin: Protein modification > phosphorylation > AGC protein kinase superfamily
